Organism: Aspergillus eucalypticola CBS 122712. Proteins placed by automatic annotation (unreviewed entries).

Sub-pathway: S-adenosyl-L-methionine from L-methionine
Step 1 of 1: methionine adenosyltransferase (EC 2.5.1.6). Genes: BO83DRAFT_375680 (A0A317W865)
  L-methionine + ATP + H2O = S-adenosyl-L-methionine + phosphate + diphosphate [RHEA:21080]

Not placed at a step:
Other members. Genes: BO83DRAFT_381040 (A0A317UY66)

Pathway: S-adenosyl-L-methionine biosynthesis (amino-acid biosynthesis) in Aspergillus eucalypticola CBS 122712.
